One subsystem of 16bestgem Scytosiphon promiscuus MALE, a genome-scale metabolic model of Scytosiphon promiscuus: 4 reactions and 14 genes.

reaction | equation | compartment | EC | gene rule | PMID
RXN-13441 | malonyl-CoA + α-linolenoyl-CoA + H+ -> (11Z,14Z,17Z)-3-oxoicosatrienoyl-CoA + coenzyme A + CO2 | cytosol | - | (S_promiscuus_M_contig7_17073_1) or (S_promiscuus_M_contig18_4300_1) or (S_promiscuus_M_contig19_4657_1) or (S_promiscuus_M_contig19_4609_1) or (S_promiscuus_M_contig36_11286_1) or (S_promiscuus_M_contig39_11841_1) or (S_promiscuus_M_contig36_11288_1) or (S_promiscuus_M_contig51_15171_1) | -
RXN-12994 | (11Z,14Z,17Z)-3-oxoicosatrienoyl-CoA + NAD(P)H + H+ -> (3R,11Z,14Z,17Z)-3-hydroxyicosatrienoyl-CoA + NAD(P)+ | cytosol | - | (S_promiscuus_M_contig5_14666_1) or (S_promiscuus_M_contig33_10379_1) | -
RXN-13001 | (3R,11Z,14Z,17Z)-3-hydroxyicosatrienoyl-CoA -> (2E,11Z,14Z,17Z)-icosatetraenoyl-CoA + H2O | cytosol | - | (S_promiscuus_M_contig38_11619_1) or (S_promiscuus_M_contig9_18890_1) | -
RXN-12997 | (2E,11Z,14Z,17Z)-icosatetraenoyl-CoA + NADH + H+ -> (11Z,14Z,17Z)-icosatrienoyl-CoA + NAD+ | cytosol | - | (S_promiscuus_M_contig5_14626_1) or (S_promiscuus_M_contig3_9347_1) | -

Subsystem: juniperonate biosynthesis